Purine biosynthesis in Leptotrichia buccalis C-1013-b DSM 1135

Genome GCF_000023905.1 (Fusobacteriota); 14 of 20 orthologous groups present.

- PurF, Glutamine phosphoribosylpyrophosphate amidotransferase (COG0034; EC 2.4.2.14): LEBU_RS07570 (WP_015769748.1, 483 aa)
  5-phospho-beta-D-ribosylamine + L-glutamate + diphosphate = 5-phospho-alpha-D-ribose 1-diphosphate + L-glutamine + H2O
- PurD, Phosphoribosylamine-glycine ligase (COG0151; EC 6.3.4.13): LEBU_RS07830 (WP_015769800.1, 421 aa)
  5-phospho-beta-D-ribosylamine + glycine + ATP = N(1)-(5-phospho-beta-D-ribosyl)glycinamide + ADP + phosphate + H(+)
- PurN, Folate-dependent phosphoribosylglycinamide formyltransferase (COG0299; EC 2.1.2.2): LEBU_RS07555 (WP_015769745.1, 207 aa)
  N(1)-(5-phospho-beta-D-ribosyl)glycinamide + (6R)-10-formyltetrahydrofolate = N(2)-formyl-N(1)-(5-phospho-beta-D-ribosyl)glycinamide + (6S)-5,6,7,8-tetrahydrofolate + H(+)
- PurL1, Phosphoribosylformylglycinamidine (FGAM) synthase, synthetase domain (COG0046; EC 6.3.5.3): LEBU_RS07585 (WP_015769751.1, 1268 aa)
  N(2)-formyl-N(1)-(5-phospho-beta-D-ribosyl)glycinamide + L-glutamine + ATP + H2O = 2-formamido-N(1)-(5-O-phospho-beta-D-ribosyl)acetamidine + L-glutamate + ADP + phosphate + H(+)
- PurL2, Phosphoribosylformylglycinamidine (FGAM) synthase, glutamine amidotransferase domain (COG0047; EC 6.3.5.3): LEBU_RS07585 (WP_015769751.1, 1268 aa)
  N(2)-formyl-N(1)-(5-phospho-beta-D-ribosyl)glycinamide + L-glutamine + ATP + H2O = 2-formamido-N(1)-(5-O-phospho-beta-D-ribosyl)acetamidine + L-glutamate + ADP + phosphate + H(+)
- PurM, Phosphoribosylaminoimidazole (AIR) synthetase (COG0150; EC 6.3.3.1): LEBU_RS07560 (WP_015769746.1, 332 aa)
  2-formamido-N(1)-(5-O-phospho-beta-D-ribosyl)acetamidine + ATP = 5-amino-1-(5-phospho-beta-D-ribosyl)imidazole + ADP + phosphate + H(+)
- PurE, Phosphoribosylcarboxyaminoimidazole (NCAIR) mutase (COG0041; EC 5.4.99.18): LEBU_RS07580 (WP_015769750.1, 159 aa)
  5-carboxyamino-1-(5-phospho-D-ribosyl)imidazole + H(+) = 5-amino-1-(5-phospho-D-ribosyl)imidazole-4-carboxylate
- PurC, Phosphoribosylaminoimidazole-succinocarboxamide (SAICAR) synthase (COG0152; EC 6.3.2.6): LEBU_RS07575 (WP_015769749.1, 239 aa)
  5-amino-1-(5-phospho-D-ribosyl)imidazole-4-carboxylate + L-aspartate + ATP = (2S)-2-[5-amino-1-(5-phospho-beta-D-ribosyl)imidazole-4-carboxamido]succinate + ADP + phosphate + 2 H(+)
- PurB, Adenylosuccinate lyase (COG0015; EC 4.3.2.2): LEBU_RS08185 (WP_015769870.1, 480 aa)
  (1) N(6)-(1,2-dicarboxyethyl)-AMP = fumarate + AMP. (2) (2S)-2-[5-amino-1-(5-phospho-beta-D-ribosyl)imidazole-4-carboxamido]succinate = 5-amino-1-(5-phospho-beta-D-ribosyl)imidazole-4-carboxamide + fumarate
- PurH, Phosphoribosylaminoimidazolecarboxamide formyltransferase (AICAR transformylase) (COG0138; EC 2.1.2.3): LEBU_RS07480 (WP_015769729.1, 506 aa)
  (6R)-10-formyltetrahydrofolate + 5-amino-1-(5-phospho-beta-D-ribosyl)imidazole-4-carboxamide = 5-formamido-1-(5-phospho-D-ribosyl)imidazole-4-carboxamide + (6S)-5,6,7,8-tetrahydrofolate
- PurA, Adenylosuccinate synthase (COG0104; EC 6.3.4.4): LEBU_RS08200 (WP_015769873.1, 432 aa)
  IMP + L-aspartate + GTP = N(6)-(1,2-dicarboxyethyl)-AMP + GDP + phosphate + 2 H(+)
- GuaB, IMP dehydrogenase/GMP reductase (COG0516; EC 1.1.1.205): LEBU_RS08325 (WP_015769898.1, 491 aa)
  IMP + NAD(+) + H2O = XMP + NADH + H(+)
- GuaA1, GMP synthase, glutamine amidotransferase domain (COG0518; EC 6.3.5.2): LEBU_RS09460 (WP_015770112.1, 235 aa), LEBU_RS10305 (WP_015770269.1, 514 aa)
  XMP + L-glutamine + ATP + H2O = GMP + L-glutamate + AMP + diphosphate + 2 H(+)
- GuaA2, GMP synthase, PP-ATPase domain/subunit (COG0519; EC 6.3.5.2): LEBU_RS10305 (WP_015770269.1, 514 aa)
  XMP + L-glutamine + ATP + H2O = GMP + L-glutamate + AMP + diphosphate + 2 H(+)
Not found in this genome: PurT (COG0027), PurU (COG0788), PurS (COG1828), PurK (COG0026), PurP (COG1759), PurO (COG3363)
